Organism: Desulfobaculum bizertense DSM 18034. Proteins placed by automatic annotation (unreviewed entries).

Member: lipid IVA 3-deoxy-D-manno-octulosonic acid transferase (EC 2.4.99.12). Genes: SAMN02745702_01793 (A0A1T4W7Y1)
  lipid IVA (E. coli) + CMP-3-deoxy-beta-D-manno-octulosonate = alpha-Kdo-(2->6)-lipid IVA (E. coli) + CMP + H(+) [RHEA:28066]

Pathway: LPS core biosynthesis (bacterial outer membrane biogenesis) in Desulfobaculum bizertense DSM 18034.
